Glycine biosynthesis in Natronoflexus pectinivorans

Class: Amino-acid biosynthesis. Proteins placed by automatic annotation (unreviewed entries).

Sub-pathway: glycine from L-serine
Step 1 of 1: glycine hydroxymethyltransferase (EC 2.1.2.1). Genes: glyA (EV194_10818, A0A4R2GHV1)
  (6R)-5,10-methylene-5,6,7,8-tetrahydrofolate + glycine + H2O = (6S)-5,6,7,8-tetrahydrofolate + L-serine [RHEA:15481]
